# Cyanoamino acid metabolism - Corynebacterium macginleyi
KEGG pathway cmf00460
Organism: Corynebacterium macginleyi (Prokaryotes > Bacteria > Actinomycetota > Corynebacterium)
Derived from the reference map by orthology, which does not show that the pathway is active here.
Class: Metabolism > Metabolism of other amino acids

## Reactions
- Formamide => Ammonia. Formamide + H2O <=> Formate + Ammonia (R00524, EC 3.5.1.49). Catalysed by formamidase: GWO64_003580.
- L-Asparagine => L-Aspartate. L-Asparagine + H2O <=> L-Aspartate + Ammonia (R00485, EC 3.5.1.1). Catalysed by L-asparaginase: GWO64_004390, GWO64_010205.
- Glycine <=> L-Serine. 5,10-Methylenetetrahydrofolate + Glycine + H2O <=> Tetrahydrofolate + L-Serine (R00945, EC 2.1.2.1). Catalysed by glycine hydroxymethyltransferase: GWO64_007910.
